Organism: Brassica napus
Source: MapMan bin assignment (PLAZA 5.0)

Genes assigned to this bin (8):
C03p82720, A08p14610, A03p52270, A01p11840, A03p52290, C01p14050, C07p50700, A01p11850

MapMan bin: Cell wall organisation > pectin > modification and degradation > polygalacturonase activities > polygalacturonase (QRT3)
Identifier: 21.3.5.1.2
Parent bin: Cell wall organisation > pectin > modification and degradation > polygalacturonase activities
